A KEGG organism pathway
Organism: Microcystis ichthyoblabe (Prokaryotes > Bacteria > Cyanobacteriota > Microcystis)
The steps and any description are KEGG's general ones. This genome's genes are matched to them by orthology.
Only part of this genome's gene assignments is listed here.

[Reactions]
Daidzin => Daidzein. Daidzin + H2O <=> Daidzein + beta-D-Glucose (R13051, EC 3.2.1.21). Catalysed by beta-glucosidase: ACQY1Y_01530.
Genistin => Genistein. Genistin + H2O <=> Genistein + beta-D-Glucose (R13052, EC 3.2.1.21). Catalysed by beta-glucosidase: ACQY1Y_01530.
Isoquercitrin => Quercetin. Isoquercitrin + H2O <=> Quercetin + beta-D-Glucose (R13065, EC 3.2.1.21). Catalysed by beta-glucosidase: ACQY1Y_01530.
Naringenin 7-O-beta-D-glucoside => Naringenin. Naringenin 7-O-beta-D-glucoside + H2O <=> Naringenin + beta-D-Glucose (R13081, EC 3.2.1.21). Catalysed by beta-glucosidase: ACQY1Y_01530.

The pathway described above: Degradation of flavonoids - Microcystis ichthyoblabe
KEGG pathway micd00946
Class: Metabolism > Biosynthesis of other secondary metabolites
